One subsystem of EMBL GEMs Paraburkholderia kururiensis subsp thiooxydans NBRC 107107, a genome-scale metabolic model of Paraburkholderia kururiensis subsp thiooxydans NBRC 107107: 4 reactions and 5 genes.
The model file names no subsystems; reactions are grouped by the subsystem or pathway that their identifiers have in BiGG, VMH, KEGG or MetaCyc, so a group may be only a fragment of its pathway.

1. Glyoxalate carboligase, EC 4.1.1.47
   2 Glyoxylate + H+ -> 2-Hydroxy-3-oxopropanoate + CO2  (cytosol)
   Genes: WP_042298909.1

2. Glycerate kinase, EC 2.7.1.31
   ATP + (R)-Glycerate -> 3-Phospho-D-glycerate + ADP + H+  (cytosol)
   Genes: WP_042298843.1

3. Glycolate dehydrogenase (NAD), EC 1.1.1.79
   Glyoxylate + H+ + NADH -> Glycolate + NAD+  (cytosol)
   Genes: WP_042298748.1 or WP_042299335.1 or WP_042301285.1

4. Glycolate dehydrogenase (NADP), EC 1.1.1.79
   Glyoxylate + H+ + NADPH -> Glycolate + NADP+  (cytosol)
   Genes: WP_042298748.1 or WP_042299335.1 or WP_042301285.1

Subsystem: Glyoxylate Metabolism